Organism: Zea mays
Source: MapMan bin assignment (PLAZA 5.0)

Genes assigned to this bin (4):
LOC100193596 LOC100194405 LOC100857003 LOC115565779

MapMan bin: Protein homeostasis > ubiquitin-proteasome system > N-degron pathways > Pro/N-degron pathway > GID ubiquitination complex > ubiquitin-conjugating component GID3
Identifier: 19.2.1.3.1.3
Parent bin: Protein homeostasis > ubiquitin-proteasome system > N-degron pathways > Pro/N-degron pathway > GID ubiquitination complex
